One subsystem of Gut microbiome atlas model msp_1908, a genome-scale metabolic model of unclassified Clostridioides (metagenomic species pangenome msp_1908): 8 reactions.
The model file names no subsystems; reactions are grouped by the subsystem or pathway that their identifiers have in BiGG, VMH, KEGG or MetaCyc, so a group may be only a fragment of its pathway.

1. Hexosaminidase, EC 3.2.1.52
   H2O + Chitobiose -> 2 N-Acetyl-D-glucosamine  (cytosol)

2. N-Acetyl-D-glucosamine-6-phosphate amidohydrolase, EC 3.5.1.25
   H2O + N-Acetyl-D-glucosamine 6-phosphate -> Acetate + D-Glucosamine phosphate  (cytosol)

3. D-Glucosamine 1-phosphate 1,6-phosphomutase, EC 5.4.2.10, 5.4.2.2
   D-Glucosamine1-phosphate <-> D-Glucosamine phosphate  (cytosol)

4. Acetyl-CoA:D-glucosamine-1-phosphate N-acetyltransferase, EC 2.3.1.157, 2.3.1.4
   Acetyl-CoA + D-Glucosamine1-phosphate -> CoA + H+ + N-Acetyl-D-glucosamine1-phosphate  (cytosol)

5. UTP:N-acetyl-alpha-D-glucosamine-1-phosphate uridylyltransferase, EC 2.7.7.23
   UTP + N-Acetyl-D-glucosamine1-phosphate <-> PPi + UDP-N-acetylglucosamine  (cytosol)

6. Phosphoenolpyruvate:UDP-N-acetyl-D-glucosamine, EC 2.5.1.7
   UDP-N-acetylglucosamine + Phosphoenolpyruvate <-> Phosphate + H+ + UDP-N-acetylglucosamine enolpyruvate  (cytosol)

7. UDP-N-acetylmuramate:NADP+ oxidoreductase, EC 1.1.1.158
   NADH + H+ + UDP-N-acetylglucosamine enolpyruvate -> NAD + UDP-MurNAc  (cytosol)

8. UDP-N-acetylmuramate:NADP+ oxidoreductase, EC 1.1.1.158
   NADPH + H+ + UDP-N-acetylglucosamine enolpyruvate -> NADP + UDP-MurNAc  (cytosol)

Subsystem: Amino sugar and nucleotide sugar metabolism